Phenylalanine, tyrosine and tryptophan biosynthesis - Flavisolibacter tropicus
KEGG pathway fla00400
Organism: Flavisolibacter tropicus (Prokaryotes > Bacteria > Bacteroidota > Flavisolibacter)
Projected from a reference pathway through KEGG orthologs, so not all of it need apply to this organism.
Class: Metabolism > Amino acid metabolism

Tryptophan biosynthesis, chorismate => tryptophan (module M00023, complete in this genome):
(1) Chorismate => Anthranilate. Chorismate + Ammonia <=> Anthranilate + Pyruvate + H2O (R00985, EC 4.1.3.27). Catalysed by anthranilate synthase component I: SY85_04320; anthranilate synthase component II: SY85_04315. Alternatively: Chorismate + L-Glutamine <=> Anthranilate + Pyruvate + L-Glutamate (R00986, EC 4.1.3.27). Catalysed by anthranilate synthase component I: SY85_04320; anthranilate synthase component II: SY85_04315.
(2) Anthranilate <=> N-(5-Phospho-D-ribosyl)anthranilate. N-(5-Phospho-D-ribosyl)anthranilate + Diphosphate <=> Anthranilate + 5-Phospho-alpha-D-ribose 1-diphosphate (R01073, EC 2.4.2.18). Catalysed by anthranilate phosphoribosyltransferase: SY85_04310.
(3) N-(5-Phospho-D-ribosyl)anthranilate <=> 1-(2-Carboxyphenylamino)-1-deoxy-D-ribulose 5-phosphate (R03509, EC 5.3.1.24). Catalysed by phosphoribosylanthranilate isomerase: SY85_04300, SY85_04830.
(4) 1-(2-Carboxyphenylamino)-1-deoxy-D-ribulose 5-phosphate <=> Indoleglycerol phosphate. 1-(2-Carboxyphenylamino)-1-deoxy-D-ribulose 5-phosphate <=> Indoleglycerol phosphate + CO2 + H2O (R03508, EC 4.1.1.48). Catalysed by indole-3-glycerol phosphate synthase: SY85_04305.
(5) Indoleglycerol phosphate <=> L-Tryptophan. L-Serine + Indoleglycerol phosphate <=> L-Tryptophan + D-Glyceraldehyde 3-phosphate + H2O (R02722, EC 4.2.1.20). Catalysed by tryptophan synthase alpha chain: SY85_04270; tryptophan synthase beta chain: SY85_04285.

Shikimate pathway, phosphoenolpyruvate + erythrose-4P => chorismate (module M00022, partly present):
(1) Phosphoenolpyruvate + D-Erythrose 4-phosphate => 2-Dehydro-3-deoxy-D-arabino-heptonate 7-phosphate. Reaction R01826. No gene is listed for this step.
(2) 2-Dehydro-3-deoxy-D-arabino-heptonate 7-phosphate => 3-Dehydroquinate. 2-Dehydro-3-deoxy-D-arabino-heptonate 7-phosphate <=> 3-Dehydroquinate + Orthophosphate (R03083, EC 4.2.3.4). Catalysed by 3-dehydroquinate synthase: SY85_06435, aroB (SY85_10355).
(3) 3-Dehydroquinate <=> 3-Dehydroshikimate. 3-Dehydroquinate <=> 3-Dehydroshikimate + H2O (R03084, EC 4.2.1.10). Catalysed by 3-dehydroquinate dehydratase II: SY85_06930.
(4) 3-Dehydroshikimate <=> Shikimate. Reaction R02413. No gene is listed for this step.
(5) Shikimate => Shikimate 3-phosphate. ATP + Shikimate <=> ADP + Shikimate 3-phosphate (R02412, EC 2.7.1.71). Catalysed by shikimate kinase: SY85_05685.
(6) Shikimate 3-phosphate <=> 5-O-(1-Carboxyvinyl)-3-phosphoshikimate. Phosphoenolpyruvate + Shikimate 3-phosphate <=> Orthophosphate + 5-O-(1-Carboxyvinyl)-3-phosphoshikimate (R03460, EC 2.5.1.19). Catalysed by 3-phosphoshikimate 1-carboxyvinyltransferase: SY85_06430.
(7) 5-O-(1-Carboxyvinyl)-3-phosphoshikimate => Chorismate. 5-O-(1-Carboxyvinyl)-3-phosphoshikimate <=> Chorismate + Orthophosphate (R01714, EC 4.2.3.5). Catalysed by chorismate synthase: SY85_06420.

Phenylalanine biosynthesis, chorismate => phenylpyruvate => phenylalanine (module M00024, partly present):
(1) Chorismate <=> Prephenate (R01715, EC 5.4.99.5). Catalysed by chorismate mutase: SY85_06440.
(2) Prephenate => Phenylpyruvate. Prephenate <=> Phenylpyruvate + H2O + CO2 (R01373, EC 4.2.1.51). Catalysed by prephenate dehydratase: SY85_06455.
(3) Phenylpyruvate <=> L-Phenylalanine. L-Phenylalanine + 2-Oxoglutarate <=> Phenylpyruvate + L-Glutamate (R00694, EC 2.6.1.1, 2.6.1.9). Catalysed by aspartate aminotransferase: SY85_03935, SY85_17185, SY85_21390; histidinol-phosphate aminotransferase: SY85_04350, SY85_07075.

Tyrosine biosynthesis, chorismate => HPP => tyrosine (module M00025, partly present):
(1) Chorismate <=> Prephenate. Reaction R01715 (SY85_06440), as in step 1 of module M00024.
(2) Prephenate <=> 3-(4-Hydroxyphenyl)pyruvate. Prephenate + NAD+ <=> 3-(4-Hydroxyphenyl)pyruvate + CO2 + NADH + H+ (R01728, EC 1.3.1.12). Catalysed by prephenate dehydrogenase: SY85_06445.
(3) 3-(4-Hydroxyphenyl)pyruvate <=> L-Tyrosine. L-Tyrosine + 2-Oxoglutarate <=> 3-(4-Hydroxyphenyl)pyruvate + L-Glutamate (R00734, EC 2.6.1.1, 2.6.1.9). Catalysed by aspartate aminotransferase: SY85_03935, SY85_17185, SY85_21390; histidinol-phosphate aminotransferase: SY85_04350, SY85_07075.

Further reactions:
L-Arogenate => L-Phenylalanine. L-Arogenate <=> L-Phenylalanine + H2O + CO2 (R00691, EC 4.2.1.51). Catalysed by prephenate dehydratase: SY85_06455.
Indoleglycerol phosphate <=> Indole. Indoleglycerol phosphate <=> Indole + D-Glyceraldehyde 3-phosphate (R02340, EC 4.2.1.20). Catalysed by tryptophan synthase alpha chain: SY85_04270; tryptophan synthase beta chain: SY85_04285.
Indole => L-Tryptophan. L-Serine + Indole <=> L-Tryptophan + H2O (R00674, EC 4.2.1.20). Catalysed by tryptophan synthase alpha chain: SY85_04270; tryptophan synthase beta chain: SY85_04285.

Modules complete in this genome:
Tryptophan biosynthesis, chorismate => tryptophan (M00023)
